Organism: Microbacterium paludicola. Proteins placed by automatic annotation (unreviewed entries).

Sub-pathway: S-adenosyl-L-methionine from L-methionine
Step 1 of 1: methionine adenosyltransferase (EC 2.5.1.6). Genes: metK (E4U02_03050, A0A4Y9FZ13)
  L-methionine + ATP + H2O = S-adenosyl-L-methionine + phosphate + diphosphate [RHEA:21080]

Pathway: S-adenosyl-L-methionine biosynthesis (amino-acid biosynthesis) in Microbacterium paludicola.
